One subsystem of EMBL GEMs Burkholderia gladioli ATCC 10248, a genome-scale metabolic model of Burkholderia gladioli ATCC 10248: 4 reactions and 6 genes.
The model file names no subsystems; reactions are grouped by the subsystem or pathway that their identifiers have in BiGG, VMH, KEGG or MetaCyc, so a group may be only a fragment of its pathway.

1. Glyoxalate carboligase, EC 4.1.1.47
   2 Glyoxylate + H+ => 2-Hydroxy-3-oxopropanoate + CO2  (cytosol)
   Genes: gcl

2. Glycerate kinase, EC 2.7.1.31
   ATP + (R)-Glycerate => 3-Phospho-D-glycerate + ADP + H+  (cytosol)
   Genes: WP_036051210.1

3. Glycolate dehydrogenase (NAD), EC 1.1.1.79
   Glyoxylate + H+ + NADH => Glycolate + NAD+  (cytosol)
   Genes: WP_013689131.1 or WP_036039316.1 or WP_036048966.1 or WP_036055760.1

4. Glycolate dehydrogenase (NADP), EC 1.1.1.79
   Glyoxylate + H+ + NADPH => Glycolate + NADP+  (cytosol)
   Genes: WP_036039316.1 or WP_036048966.1 or WP_036055760.1

Subsystem: Glyoxylate Metabolism